A KEGG organism pathway
Organism: Lottia gigantea (owl limpet) (Eukaryotes > Animals > other Protostomes > Mollusks)
Genes are placed on KEGG's reference pathway by orthology. The organism may not use every step.

Reaction sequence 1:
1. Pyruvate + Thiamin diphosphate => 2-(alpha-Hydroxyethyl)thiamine diphosphate. Pyruvate + Thiamin diphosphate <=> 2-(alpha-Hydroxyethyl)thiamine diphosphate + CO2 (R00014, EC 1.2.4.1). Catalysed by pyruvate dehydrogenase E1 component subunit alpha: LOTGIDRAFT_201812; pyruvate dehydrogenase E1 component subunit beta: LOTGIDRAFT_226825.
2. 2-(alpha-Hydroxyethyl)thiamine diphosphate + Enzyme N6-(lipoyl)lysine <=> [Dihydrolipoyllysine-residue acetyltransferase] S-acetyldihydrolipoyllysine + Thiamin diphosphate (R03270, EC 1.2.4.1). Catalysed by pyruvate dehydrogenase E1 component subunit alpha: LOTGIDRAFT_201812; pyruvate dehydrogenase E1 component subunit beta: LOTGIDRAFT_226825.
3. [Dihydrolipoyllysine-residue acetyltransferase] S-acetyldihydrolipoyllysine => Acetyl-CoA + Enzyme N6-(dihydrolipoyl)lysine. Acetyl-CoA + Enzyme N6-(dihydrolipoyl)lysine <=> CoA + [Dihydrolipoyllysine-residue acetyltransferase] S-acetyldihydrolipoyllysine (R02569, EC 2.3.1.12). Catalysed by pyruvate dehydrogenase E2 component (dihydrolipoyllysine-residue acetyltransferase): LOTGIDRAFT_137484.
  Alternative to steps 1-3: Pyruvate => Acetyl-CoA. Pyruvate + CoA + NAD+ <=> Acetyl-CoA + CO2 + NADH + H+ (R00209, EC 1.2.1.104). Catalysed by pyruvate dehydrogenase E1 component subunit alpha: LOTGIDRAFT_201812; pyruvate dehydrogenase E1 component subunit beta: LOTGIDRAFT_226825; dihydrolipoyl dehydrogenase: LOTGIDRAFT_219043; pyruvate dehydrogenase E2 component (dihydrolipoyllysine-residue acetyltransferase): LOTGIDRAFT_137484.
4. Enzyme N6-(dihydrolipoyl)lysine <=> Enzyme N6-(lipoyl)lysine. Enzyme N6-(dihydrolipoyl)lysine + NAD+ <=> Enzyme N6-(lipoyl)lysine + NADH + H+ (R07618, EC 1.8.1.4). Catalysed by dihydrolipoyl dehydrogenase: LOTGIDRAFT_219043.

Reaction sequence 2:
1. Glycine + Lipoylprotein <=> [Protein]-S8-aminomethyldihydrolipoyllysine + CO2 (R03425, EC 1.4.4.2). Catalysed by glycine cleavage system P protein (glycine dehydrogenase): LOTGIDRAFT_216694.
2. [Protein]-S8-aminomethyldihydrolipoyllysine + Tetrahydrofolate <=> Dihydrolipoylprotein + 5,10-Methylenetetrahydrofolate + Ammonia (R04125, EC 2.1.2.10). Catalysed by glycine cleavage system T protein (aminomethyltransferase): LOTGIDRAFT_134479.
3. Dihydrolipoylprotein <=> Lipoylprotein. Dihydrolipoylprotein + NAD+ <=> Lipoylprotein + NADH + H+ (R03815, EC 1.8.1.4). Catalysed by dihydrolipoyl dehydrogenase: LOTGIDRAFT_219043.
4. From the substrate of step 2: Glycine + Tetrahydrofolate => Ammonia + 5,10-Methylenetetrahydrofolate. Glycine + Tetrahydrofolate + NAD+ <=> 5,10-Methylenetetrahydrofolate + Ammonia + CO2 + NADH + H+ (R01221, EC 1.4.1.27). Catalysed by glycine cleavage system P protein (glycine dehydrogenase): LOTGIDRAFT_216694; dihydrolipoyl dehydrogenase: LOTGIDRAFT_219043; glycine cleavage system T protein (aminomethyltransferase): LOTGIDRAFT_134479; glycine cleavage system H protein: LOTGIDRAFT_114684.

Reaction sequence 3:
1. Octanoyl-[acp] => [Glycine cleavage system H]-N6-octanoyl-L-lysine. Octanoyl-[acp] + Glycine cleavage system H <=> [Glycine cleavage system H]-N6-octanoyl-L-lysine + Acyl-carrier protein (R12428, EC 2.3.1.181). Catalysed by lipoyl(octanoyl) transferase 2: LOTGIDRAFT_235450.
2. [Glycine cleavage system H]-N6-octanoyl-L-lysine => Dihydrolipoylprotein. [Glycine cleavage system H]-N6-octanoyl-L-lysine + [Fe-S] cluster scaffold protein carrying a [4Fe-4S]2+ cluster + 2 S-Adenosyl-L-methionine + 2 Reduced [2Fe-2S] ferredoxin + 8 H+ <=> Dihydrolipoylprotein + [Fe-S] cluster scaffold protein + 2 Hydrogen sulfide + 4 Fe2+ + 2 L-Methionine + 2 5'-Deoxyadenosine + 2 Oxidized [2Fe-2S] ferredoxin (R12424, EC 2.8.1.8). Catalysed by lipoyl synthase: LOTGIDRAFT_150656, LOTGIDRAFT_219117.
3. Dihydrolipoylprotein => Enzyme N6-(dihydrolipoyl)lysine. Dihydrolipoylprotein + Lipoyl-carrier protein E2 <=> Glycine cleavage system H + Enzyme N6-(dihydrolipoyl)lysine (R12432, EC 2.3.1.204). Catalysed by lipoyltransferase 1: LOTGIDRAFT_95116.

Reaction sequence 4:
1. Octanoyl-[acp] => [Lipoyl-carrier protein E2]-N6-octanoyl-L-lysine. Octanoyl-[acp] + Lipoyl-carrier protein E2 <=> [Lipoyl-carrier protein E2]-N6-octanoyl-L-lysine + Acyl-carrier protein (R12427, EC 2.3.1.181). Catalysed by lipoyltransferase 1: LOTGIDRAFT_95116.
2. [Lipoyl-carrier protein E2]-N6-octanoyl-L-lysine => Enzyme N6-(dihydrolipoyl)lysine. [Lipoyl-carrier protein E2]-N6-octanoyl-L-lysine + [Fe-S] cluster scaffold protein carrying a [4Fe-4S]2+ cluster + 2 S-Adenosyl-L-methionine + 2 Reduced [2Fe-2S] ferredoxin + 8 H+ <=> Enzyme N6-(dihydrolipoyl)lysine + [Fe-S] cluster scaffold protein + 2 Hydrogen sulfide + 4 Fe2+ + 2 L-Methionine + 2 5'-Deoxyadenosine + 2 Oxidized [2Fe-2S] ferredoxin (R12423, EC 2.8.1.8). Catalysed by lipoyl synthase: LOTGIDRAFT_150656, LOTGIDRAFT_219117.
3. From the substrate of step 1: Octanoyl-[acp] => [Glycine cleavage system H]-N6-octanoyl-L-lysine. Reaction R12428 (LOTGIDRAFT_235450), as in step 1 of reaction sequence 3.
4. [Glycine cleavage system H]-N6-octanoyl-L-lysine => Dihydrolipoylprotein. Reaction R12424 (LOTGIDRAFT_150656, LOTGIDRAFT_219117), as in step 2 of reaction sequence 3.

Further reactions:
  Links Enzyme N6-(dihydrolipoyl)lysine + 2-Methylpropanoyl-CoA and [Dihydrolipoyllysine-residue (2-methylpropanoyl)transferase] S-(2-methylpropanoyl)dihydrolipoyllysine. 2-Methylpropanoyl-CoA + Enzyme N6-(dihydrolipoyl)lysine <=> CoA + [Dihydrolipoyllysine-residue (2-methylpropanoyl)transferase] S-(2-methylpropanoyl)dihydrolipoyllysine (R02662, EC 2.3.1.168). Catalysed by 2-oxoisovalerate dehydrogenase E2 component (dihydrolipoyl transacylase): LOTGIDRAFT_120617.
  Links Enzyme N6-(dihydrolipoyl)lysine + (S)-2-Methylbutanoyl-CoA and [Dihydrolipoyllysine-residue (2-methylpropanoyl)transferase] S-(2-methylbutanoyl)dihydrolipoyllysine. (S)-2-Methylbutanoyl-CoA + Enzyme N6-(dihydrolipoyl)lysine <=> CoA + [Dihydrolipoyllysine-residue (2-methylpropanoyl)transferase] S-(2-methylbutanoyl)dihydrolipoyllysine (R03174, EC 2.3.1.168). Catalysed by 2-oxoisovalerate dehydrogenase E2 component (dihydrolipoyl transacylase): LOTGIDRAFT_120617.
  Links Enzyme N6-(dihydrolipoyl)lysine + 3-Methylbutanoyl-CoA and [Dihydrolipoyllysine-residue (2-methylpropanoyl)transferase] S-(3-methylbutanoyl)dihydrolipoyllysine. 3-Methylbutanoyl-CoA + Enzyme N6-(dihydrolipoyl)lysine <=> CoA + [Dihydrolipoyllysine-residue (2-methylpropanoyl)transferase] S-(3-methylbutanoyl)dihydrolipoyllysine (R04097, EC 2.3.1.168). Catalysed by 2-oxoisovalerate dehydrogenase E2 component (dihydrolipoyl transacylase): LOTGIDRAFT_120617.
  2-Oxoglutarate + Thiamin diphosphate => 3-Carboxy-1-hydroxypropyl-ThPP. 2-Oxoglutarate + Thiamin diphosphate <=> 3-Carboxy-1-hydroxypropyl-ThPP + CO2 (R00621, EC 1.2.4.2). Catalysed by 2-oxoglutarate dehydrogenase E1 component: LOTGIDRAFT_174449, LOTGIDRAFT_228933.
  3-Carboxy-1-hydroxypropyl-ThPP + Enzyme N6-(lipoyl)lysine <=> [Dihydrolipoyllysine-residue succinyltransferase] S-succinyldihydrolipoyllysine + Thiamin diphosphate (R03316, EC 1.2.4.2). Catalysed by 2-oxoglutarate dehydrogenase E1 component: LOTGIDRAFT_174449, LOTGIDRAFT_228933.
  Links Thiamin diphosphate + 3-Methyl-2-oxobutanoic acid and 2-Methyl-1-hydroxypropyl-ThPP. 3-Methyl-2-oxobutanoic acid + Thiamin diphosphate <=> 2-Methyl-1-hydroxypropyl-ThPP + CO2 (R07599, EC 1.2.4.4). Catalysed by 2-oxoisovalerate dehydrogenase E1 component subunit alpha: LOTGIDRAFT_175510, LOTGIDRAFT_202459; 2-oxoisovalerate dehydrogenase E1 component subunit beta: LOTGIDRAFT_178544.
  Links 2-Methyl-1-hydroxypropyl-ThPP + Enzyme N6-(lipoyl)lysine and Thiamin diphosphate + [Dihydrolipoyllysine-residue (2-methylpropanoyl)transferase] S-(2-methylpropanoyl)dihydrolipoyllysine. 2-Methyl-1-hydroxypropyl-ThPP + Enzyme N6-(lipoyl)lysine <=> [Dihydrolipoyllysine-residue (2-methylpropanoyl)transferase] S-(2-methylpropanoyl)dihydrolipoyllysine + Thiamin diphosphate (R07600, EC 1.2.4.4). Catalysed by 2-oxoisovalerate dehydrogenase E1 component subunit alpha: LOTGIDRAFT_175510, LOTGIDRAFT_202459; 2-oxoisovalerate dehydrogenase E1 component subunit beta: LOTGIDRAFT_178544.
  Links Thiamin diphosphate + 4-Methyl-2-oxopentanoate and 3-Methyl-1-hydroxybutyl-ThPP. 4-Methyl-2-oxopentanoate + Thiamin diphosphate <=> 3-Methyl-1-hydroxybutyl-ThPP + CO2 (R07601, EC 1.2.4.4). Catalysed by 2-oxoisovalerate dehydrogenase E1 component subunit alpha: LOTGIDRAFT_175510, LOTGIDRAFT_202459; 2-oxoisovalerate dehydrogenase E1 component subunit beta: LOTGIDRAFT_178544.
  Links 3-Methyl-1-hydroxybutyl-ThPP + Enzyme N6-(lipoyl)lysine and Thiamin diphosphate + [Dihydrolipoyllysine-residue (2-methylpropanoyl)transferase] S-(3-methylbutanoyl)dihydrolipoyllysine. 3-Methyl-1-hydroxybutyl-ThPP + Enzyme N6-(lipoyl)lysine <=> [Dihydrolipoyllysine-residue (2-methylpropanoyl)transferase] S-(3-methylbutanoyl)dihydrolipoyllysine + Thiamin diphosphate (R07602, EC 1.2.4.4). Catalysed by 2-oxoisovalerate dehydrogenase E1 component subunit alpha: LOTGIDRAFT_175510, LOTGIDRAFT_202459; 2-oxoisovalerate dehydrogenase E1 component subunit beta: LOTGIDRAFT_178544.
  Links Thiamin diphosphate + (S)-3-Methyl-2-oxopentanoic acid and 2-Methyl-1-hydroxybutyl-ThPP. (S)-3-Methyl-2-oxopentanoic acid + Thiamin diphosphate <=> 2-Methyl-1-hydroxybutyl-ThPP + CO2 (R07603, EC 1.2.4.4). Catalysed by 2-oxoisovalerate dehydrogenase E1 component subunit alpha: LOTGIDRAFT_175510, LOTGIDRAFT_202459; 2-oxoisovalerate dehydrogenase E1 component subunit beta: LOTGIDRAFT_178544.
  Links 2-Methyl-1-hydroxybutyl-ThPP + Enzyme N6-(lipoyl)lysine and Thiamin diphosphate + [Dihydrolipoyllysine-residue (2-methylpropanoyl)transferase] S-(2-methylbutanoyl)dihydrolipoyllysine. 2-Methyl-1-hydroxybutyl-ThPP + Enzyme N6-(lipoyl)lysine <=> [Dihydrolipoyllysine-residue (2-methylpropanoyl)transferase] S-(2-methylbutanoyl)dihydrolipoyllysine + Thiamin diphosphate (R07604, EC 1.2.4.4). Catalysed by 2-oxoisovalerate dehydrogenase E1 component subunit alpha: LOTGIDRAFT_175510, LOTGIDRAFT_202459; 2-oxoisovalerate dehydrogenase E1 component subunit beta: LOTGIDRAFT_178544.
  Thiamin diphosphate + 2-Oxoadipate => 4-Carboxy-1-hydroxybutyryl-ThPP. 2-Oxoadipate + Thiamin diphosphate <=> 4-Carboxy-1-hydroxybutyryl-ThPP + CO2 (R13166, EC 1.2.4.-). Catalysed by 2-oxoadipate dehydrogenase E1 component: LOTGIDRAFT_215641.
  4-Carboxy-1-hydroxybutyryl-ThPP + Enzyme N6-(lipoyl)lysine <=> [Dihydrolipoyllysine-residue succinyltransferase] S-glutaryldihydrolipoyllysine + Thiamin diphosphate (R13167, EC 1.2.4.-). Catalysed by 2-oxoadipate dehydrogenase E1 component: LOTGIDRAFT_215641.
  [Dihydrolipoyllysine-residue succinyltransferase] S-glutaryldihydrolipoyllysine => Enzyme N6-(dihydrolipoyl)lysine + Glutaryl-CoA. Glutaryl-CoA + Enzyme N6-(dihydrolipoyl)lysine <=> CoA + [Dihydrolipoyllysine-residue succinyltransferase] S-glutaryldihydrolipoyllysine (R02571, EC 2.3.1.61). Catalysed by 2-oxoglutarate dehydrogenase E2 component (dihydrolipoamide succinyltransferase): LOTGIDRAFT_154916, LOTGIDRAFT_177527.
  [Dihydrolipoyllysine-residue succinyltransferase] S-succinyldihydrolipoyllysine => Succinyl-CoA + Enzyme N6-(dihydrolipoyl)lysine. Succinyl-CoA + Enzyme N6-(dihydrolipoyl)lysine <=> CoA + [Dihydrolipoyllysine-residue succinyltransferase] S-succinyldihydrolipoyllysine (R02570, EC 2.3.1.61). Catalysed by 2-oxoglutarate dehydrogenase E2 component (dihydrolipoamide succinyltransferase): LOTGIDRAFT_154916, LOTGIDRAFT_177527.
  Lipoyl-AMP => Enzyme N6-(lipoyl)lysine. Lipoyl-AMP + Lipoyl-carrier protein E2 <=> Enzyme N6-(lipoyl)lysine + AMP (R12450). Catalysed by lipoyltransferase 1: LOTGIDRAFT_95116.

Name of this pathway: Lipoic acid metabolism - Lottia gigantea (owl limpet)
KEGG pathway lgi00785
Class: Metabolism > Metabolism of cofactors and vitamins

Modules complete in this genome:
  Glycine cleavage system (M00621)
  Pyruvate oxidation, pyruvate => acetyl-CoA (M00307)
  Lipoic acid biosynthesis, eukaryotes, octanoyl-ACP => dihydrolipoyl-H (M00882)
  Lipoic acid biosynthesis, animals and bacteria, octanoyl-ACP => dihydrolipoyl-H => dihydrolipoyl-E2 (M00883)
